Propanoate metabolism in Rickettsia africae (strain ESF-5)
Subsystem of Path2Models BMID000000141157, a genome-scale metabolic model of Rickettsia africae (strain ESF-5). It holds 4 reactions and 5 genes.
The model assigns no subsystems; reactions are grouped by the KEGG pathway of their KEGG reaction, so a group may be only a fragment of its pathway. Arrows are two-way because the pipeline did not curate directions.

1. Acetyl-CoA:acetyl-CoA C-acetyltransferase (MNXR341_i), EC 2.3.1.16, 2.3.1.9
   CoA + acetoacetyl-CoA(4-) <=> 2 acetyl-CoA(4-)  (intracellular)
   Genes: RAF_ORF1033
   KEGG R00238

2. Propanoyl-CoA:carbon-dioxide ligase (ADP-forming) (MNXR4384_i), EC 6.4.1.3
   H(+) + (S)-methylmalonyl-CoA(5-) + ADP + phosphate <=> ATP + bicarbonate + propionyl-CoA(4-)  (intracellular)
   Genes: RAF_ORF0862 or RAF_ORF0863
   KEGG R01859

3. Succinate:CoA ligase (ADP-forming) (MNXR4958_i), EC 6.2.1.4, 6.2.1.5
   ADP + phosphate + succinyl-CoA(5-) <=> CoA + succinate(2-) + ATP  (intracellular)
   Genes: RAF_ORF0557 or RAF_ORF0558
   KEGG R00405

4. Succinate:CoA ligase (GDP-forming) (MNXR55927_i), EC 6.2.1.4
   H(+) + CoA + succinate(2-) + GTP <=> GDP(2-) + phosphate + succinyl-CoA(5-)  (intracellular)
   Genes: RAF_ORF0557 or RAF_ORF0558
   KEGG R00432